Sulfoquinovose metabolism - Hydrogenibacillus sp. N12
KEGG pathway hyi00566
Organism: Hydrogenibacillus sp. N12 (Prokaryotes > Bacteria > Bacilli > Hydrogenibacillus)
Derived from the reference map by orthology, which does not show that the pathway is active here.

Reactions:
  (2S)-3-Sulfolactaldehyde => (S)-3-Sulfolactate. (2S)-3-Sulfolactaldehyde + NADP+ + H2O <=> (S)-3-Sulfolactate + NADPH + H+ (R11678, EC 1.2.1.97). Catalysed by 3-sulfolactaldehyde dehydrogenase: K2M58_04735, K2M58_06350.
  Links (2S)-3-Sulfolactaldehyde and (S)-3-Sulfolactate. (2S)-3-Sulfolactaldehyde + NAD+ + H2O <=> (S)-3-Sulfolactate + NADH + H+ (R11677, EC 1.2.1.97). Catalysed by 3-sulfolactaldehyde dehydrogenase: K2M58_04735, K2M58_06350.
  (2R)-3-Sulfolactate <=> 3-Sulfopyruvate. (2R)-3-Sulfolactate + NAD+ <=> 3-Sulfopyruvate + NADH + H+ (R07136, EC 1.1.1.37). Catalysed by malate dehydrogenase: mdh (K2M58_10240).
